Biotin metabolism - Sideroxydans sp. CL21
KEGG pathway side00780
Organism: Sideroxydans sp. CL21 (Prokaryotes > Bacteria > Pseudomonadota > Betaproteobacteria)
Projected from a reference pathway through KEGG orthologs, so not all of it need apply to this organism.
Class: Metabolism > Metabolism of cofactors and vitamins

Reactions
- Malonyl-[acyl-carrier protein] => Malonyl-[acp] methyl ester. S-Adenosyl-L-methionine + Malonyl-[acyl-carrier protein] <=> S-Adenosyl-L-homocysteine + Malonyl-[acp] methyl ester (R09543, EC 2.1.1.197). Catalysed by malonyl-CoA O-methyltransferase: source:FIG (SIDCL21_3246).
- 3-Hydroxyglutaryl-[acp] methyl ester => Enoylglutaryl-[acp] methyl ester. 3-Hydroxyglutaryl-[acp] methyl ester <=> Enoylglutaryl-[acp] methyl ester + H2O (R10117, EC 4.2.1.59). Catalysed by 3-hydroxyacyl-[acyl-carrier-protein] dehydratase: source:FIG (SIDCL21_2015).
- 3-Hydroxypimeloyl-[acp] methyl ester => Enoylpimeloyl-[acp] methyl ester. 3-Hydroxypimeloyl-[acp] methyl ester <=> Enoylpimeloyl-[acp] methyl ester + H2O (R10121, EC 4.2.1.59). Catalysed by 3-hydroxyacyl-[acyl-carrier-protein] dehydratase: source:FIG.
- Pimeloyl-[acyl-carrier protein] => 8-Amino-7-oxononanoate. Pimeloyl-[acyl-carrier protein] + L-Alanine <=> 8-Amino-7-oxononanoate + Acyl-carrier protein + CO2 (R10124, EC 2.3.1.47). Catalysed by 8-amino-7-oxononanoate synthase: source:FIG (SIDCL21_3248).
- Pimeloyl-CoA => 8-Amino-7-oxononanoate. Pimeloyl-CoA + L-Alanine <=> 8-Amino-7-oxononanoate + CoA + CO2 (R03210, EC 2.3.1.47). Catalysed by 8-amino-7-oxononanoate synthase: source:FIG.
- 8-Amino-7-oxononanoate => 7,8-Diaminononanoate. S-Adenosyl-L-methionine + 8-Amino-7-oxononanoate <=> S-Adenosyl-4-methylthio-2-oxobutanoate + 7,8-Diaminononanoate (R03231, EC 2.6.1.62). Catalysed by adenosylmethionine---8-amino-7-oxononanoate aminotransferase: source:FIG (SIDCL21_0151).
- Biotin => Biotinyl-5'-AMP. ATP + Biotin <=> Diphosphate + Biotinyl-5'-AMP (R01074, EC 6.3.4.15). Catalysed by BirA family transcriptional regulator, biotin operon repressor / biotin---[acetyl-CoA-carboxylase] ligase: source:FIG (SIDCL21_0469).
- Biotinyl-5'-AMP => Holo-[carboxylase]. Biotinyl-5'-AMP + Apo-[carboxylase] <=> AMP + Holo-[carboxylase] (R05145, EC 6.3.4.15). Catalysed by BirA family transcriptional regulator, biotin operon repressor / biotin---[acetyl-CoA-carboxylase] ligase: source:FIG.
